EMBL GEMs Hahella chejuensis KCTC 2396: Cysteine Metabolism
Organism: Hahella chejuensis KCTC 2396
13 reactions and 26 genes.
The model file names no subsystems; reactions are grouped by the subsystem or pathway that their identifiers have in BiGG, VMH, KEGG or MetaCyc, so a group may be only a fragment of its pathway.

1. Alanyl aminopeptidase (cys-gly), EC 3.4.13.18
   Cys-Gly + H2O => L-Cysteine + Glycine  (cytosol)
   Genes: WP_011394210.1 or WP_011395835.1 or WP_011398232.1 or WP_011398353.1

2. Cysteine synthase  Thiosulfate, EC 2.5.1.47, 2.5.1.49, 4.2.99.8
   O-Acetyl-L-serine + Reduced thioredoxin + Thiosulfate <=> Acetate + L-Cysteine + H+ + Sulfite + Oxidized thioredoxin  (cytosol)

3. Cysteine Desulfhydrase, EC 4.4.1.8
   L-Cysteine + H2O => Hydrogen sulfide + Ammonium + Pyruvate  (cytosol)
   Genes: WP_011396319.1 or WP_011398360.1

4. Cysteine synthase, EC 2.5.1.65
   O-Acetyl-L-serine + Hydrogen sulfide => Acetate + L-Cysteine + H+  (cytosol)
   Genes: WP_011395718.1 or WP_011400382.1 or WP_085944397.1

5. Cysteine desulfurase
   L-Cysteine => L-Alanine + Sulfur  (cytosol)
   Genes: WP_011398232.1

6. Sulfate adenyltransferase, EC 2.7.7.4
   ATP + GTP + H2O + Sulfate => Adenosine 5'-phosphosulfate + GDP + Phosphate + Diphosphate  (cytosol)
   Genes: WP_011399922.1

7. Adenylyl-sulfate kinase, EC 2.7.1.25
   Adenosine 5'-phosphosulfate + ATP => ADP + H+ + 3'-Phosphoadenylyl sulfate  (cytosol)
   Genes: WP_011396592.1 or WP_011397242.1 or WP_011399870.1

8. Phosphoadenylyl-sulfate reductase (thioredoxin), EC 1.8.4.8
   3'-Phosphoadenylyl sulfate + Reduced thioredoxin => 2 H+ + Adenosine 3',5'-bisphosphate + Sulfite + Oxidized thioredoxin  (cytosol)
   Genes: WP_011394274.1 or WP_011397799.1 or WP_011400244.1

9. 3',5'-bisphosphate nucleotidase, EC 3.1.3.7
   H2O + Adenosine 3',5'-bisphosphate => AMP + Phosphate  (cytosol)
   Genes: WP_011394546.1

10. Phosphoadenylyl-sulfate reductase (glutaredoxin), EC 1.8.4.8
   Glutaredoxin (reduced) + 3'-Phosphoadenylyl sulfate => Glutaredoxin (oxidized) + 2 H+ + Adenosine 3',5'-bisphosphate + Sulfite  (cytosol)
   Genes: WP_011394149.1 or WP_011395681.1 or WP_011398084.1

11. Serine O-acetyltransferase, EC 2.3.1.30
   Acetyl-CoA + L-Serine <=> O-Acetyl-L-serine + CoA  (cytosol)
   Genes: WP_011395345.1 or WP_011398234.1 or WP_011399863.1 or WP_011399864.1 or WP_011399875.1

12. O-acetyl-L-serine sulfhydrylase, EC 2.5.1.47
   O-Acetyl-L-serine + Thiosulfate => Acetate + S-Sulfo-L-cysteine  (cytosol)
   Genes: WP_011395718.1 or WP_049781063.1

13. S-sulfo-L-cysteine sulfite lyase
   2 Reduced glutathione + S-Sulfo-L-cysteine => L-Cysteine + Oxidized glutathione + H+ + Sulfite  (cytosol)